One subsystem of EMBL GEMs Ferrimonas futtsuensis DSM 18154, a genome-scale metabolic model of Ferrimonas futtsuensis DSM 18154: 14 reactions and 15 genes.
The model file names no subsystems; reactions are grouped by the subsystem or pathway that their identifiers have in BiGG, VMH, KEGG or MetaCyc, so a group may be only a fragment of its pathway.

1. Phosphoribosylpyrophosphate synthetase, EC 2.7.6.1
   ATP + Alpha-D-Ribose 5-phosphate <=> AMP + H+ + 5-Phospho-alpha-D-ribose 1-diphosphate  (cytosol)
   Genes: WP_028110461.1

2. ATP phosphoribosyltransferase, EC 2.4.2.17
   ATP + 5-Phospho-alpha-D-ribose 1-diphosphate => Diphosphate + 1-(5-Phosphoribosyl)-ATP  (cytosol)
   Genes: WP_028110612.1

3. Phosphoribosyl-ATP pyrophosphatase, EC 3.6.1.31
   H2O + 1-(5-Phosphoribosyl)-ATP => H+ + Diphosphate + 1-(5-Phosphoribosyl)-AMP  (cytosol)
   Genes: WP_028110605.1

4. Phosphoribosyl-AMP cyclohydrolase, EC 3.5.4.19
   H2O + 1-(5-Phosphoribosyl)-AMP => 1-(5-Phosphoribosyl)-5-[(5-phosphoribosylamino)methylideneamino]imidazole-4-carboxamide  (cytosol)
   Genes: WP_028110605.1

5. 1-(5-phosphoribosyl)-5-[(5-phosphoribosylamino)methylideneamino)imidazole-4-carboxamide isomerase, EC 5.3.1.16
   1-(5-Phosphoribosyl)-5-[(5-phosphoribosylamino)methylideneamino]imidazole-4-carboxamide <=> 5-[(5-phospho-1-deoxyribulos-1-ylamino)methylideneamino]-1-(5-phosphoribosyl)imidazole-4-carboxamide  (cytosol)
   Genes: WP_028110607.1

6. Imidazole-glycerol-3-phosphate synthase, EC 4.1.3.-
   L-Glutamine + 5-[(5-phospho-1-deoxyribulos-1-ylamino)methylideneamino]-1-(5-phosphoribosyl)imidazole-4-carboxamide => 5-Amino-1-(5-Phospho-D-ribosyl)imidazole-4-carboxamide + D-erythro-1-(Imidazol-4-yl)glycerol 3-phosphate + L-Glutamate + H+  (cytosol)
   Genes: WP_028110606.1 and WP_028110608.1

7. Imidazoleglycerol-phosphate dehydratase, EC 4.2.1.19
   D-erythro-1-(Imidazol-4-yl)glycerol 3-phosphate => H2O + 3-(Imidazol-4-yl)-2-oxopropyl phosphate  (cytosol)
   Genes: WP_035385525.1

8. Histidinol-phosphate transaminase, EC 2.6.1.9
   L-Glutamate + 3-(Imidazol-4-yl)-2-oxopropyl phosphate => 2-Oxoglutarate + L-Histidinol phosphate  (cytosol)
   Genes: WP_028110610.1

9. Histidinol-phosphatase, EC 3.1.3.15
   H2O + L-Histidinol phosphate => L-Histidinol + Phosphate  (cytosol)
   Genes: WP_035385525.1

10. Histidinol dehydrogenase, EC 1.1.1.23
   H2O + L-Histidinol + 2 NAD+ => 3 H+ + L-Histidine + 2 NADH  (cytosol)
   Genes: WP_028110611.1

11. Histidase r, EC 4.3.1.3
   L-Histidine => Ammonium + Urocanate  (cytosol)
   Genes: WP_028108061.1 or WP_028108298.1 or WP_084643725.1

12. Urocanase, EC 4.2.1.49
   H2O + Urocanate => 4-Imidazolone-5-propanoate  (cytosol)
   Genes: WP_028108062.1

13. Imidazolonepropionase, EC 3.5.2.7
   H2O + 4-Imidazolone-5-propanoate => H+ + N-Formimidoyl-L-glutamate  (cytosol)
   Genes: WP_028108064.1

14. Formimidoylglutamase, EC 3.5.3.8
   H+ + H2O + N-Formimidoyl-L-glutamate => L-Glutamate + Formamide  (cytosol)
   Genes: WP_028107846.1

Subsystem: Histidine metabolism